One subsystem of EMBL GEMs Parageobacillus toebii NBRC 107807, a genome-scale metabolic model of Parageobacillus toebii NBRC 107807: 21 reactions and 23 genes.
The model file names no subsystems; reactions are grouped by the subsystem or pathway that their identifiers have in BiGG, VMH, KEGG or MetaCyc, so a group may be only a fragment of its pathway.

reaction | equation | compartment | EC | gene rule | PMID
3-deoxy-D-arabino-heptulosonate 7-phosphate synthetase | D-Erythrose 4-phosphate + H2O + Phosphoenolpyruvate => 2-Dehydro-3-deoxy-D-arabino-heptonate 7-phosphate + Phosphate | cytosol | 2.5.1.54 | JTI59_RS05810 | -
3-dehydroquinate synthase | 2-Dehydro-3-deoxy-D-arabino-heptonate 7-phosphate => 3-Dehydroquinate + Phosphate | cytosol | 4.2.3.4 | aroB | -
3-dehydroquinate dehydratase, irreversible | 3-Dehydroquinate => 3-Dehydroshikimate + H2O | cytosol | 4.2.1.10 | aroD | -
Shikimate dehydrogenase | 3-Dehydroshikimate + H+ + NADPH <=> NADP+ + Shikimate | cytosol | 1.1.1.282 | WP_062752971.1 | -
Shikimate kinase | ATP + Shikimate => ADP + H+ + Shikimate 5-phosphate | cytosol | 2.7.1.71 | WP_062756242.1 | -
3-phosphoshikimate 1-carboxyvinyltransferase | Phosphoenolpyruvate + Shikimate 5-phosphate <=> 5-O-(1-Carboxyvinyl)-3-phosphoshikimate + Phosphate | cytosol | 2.5.1.19 | aroA | -
Chorismate synthase | 5-O-(1-Carboxyvinyl)-3-phosphoshikimate => Chorismate + Phosphate | cytosol | 4.2.3.5 | aroC | -
Anthranilate synthase | Chorismate + L-Glutamine => Anthranilate + L-Glutamate + H+ + Pyruvate | cytosol | 4.1.3.27 | pabA and trpE | -
Anthranilate phosphoribosyltransferase | Anthranilate + 5-Phospho-alpha-D-ribose 1-diphosphate => Diphosphate + N-(5-Phospho-D-ribosyl)anthranilate | cytosol | 2.4.2.18 | trpD | -
Phosphoribosylanthranilate isomerase (irreversible) | N-(5-Phospho-D-ribosyl)anthranilate => 1-(2-Carboxyphenylamino)-1-deoxy-D-ribulose 5-phosphate | cytosol | 5.3.1.24 | WP_062752717.1 | -
Indole-3-glycerol-phosphate synthase | 1-(2-Carboxyphenylamino)-1-deoxy-D-ribulose 5-phosphate + H+ => C'-(3-Indolyl)-glycerol 3-phosphate + CO2 + H2O | cytosol | 4.1.1.48 | trpC | -
Tryptophan synthase (indoleglycerol phosphate) | C'-(3-Indolyl)-glycerol 3-phosphate + L-Serine => Glyceraldehyde 3-phosphate + H2O + L-Tryptophan | cytosol | 4.2.1.20 | trpB and WP_062752715.1 | -
Tryptophanase (L-tryptophan) | H2O + L-Tryptophan <=> Indole + Ammonium + Pyruvate | cytosol | 4.1.99.1 | - | -
Tryptophan synthase (indole) | Indole + L-Serine => H2O + L-Tryptophan | cytosol | 4.2.1.20 | WP_062755325.1 | -
Phenylalanine transaminase | 2-Oxoglutarate + L-Phenylalanine <=> L-Glutamate + Phenylpyruvate | cytosol | 2.6.1.9 | hisC or WP_062754139.1 or WP_062755264.1 or WP_062755689.1 | -
Tyrosine transaminase | 2-Oxoglutarate + L-Tyrosine <=> 3-(4-Hydroxyphenyl)pyruvate + L-Glutamate | cytosol | 2.6.1.1, 2.6.1.5, 2.6.1.57 | hisC or WP_062754139.1 or WP_062755689.1 | -
Indolepyruvate ferredoxin oxidoreductase (hydroxyphenylpyvurate) | 3-(4-Hydroxyphenyl)pyruvate + CoA + Ferredoxin (oxidized form 4:2) <=> CO2 + H+ + 4 Hydroxyphenylacetyl CoA C29H42N7O18P3S + Ferredoxin (reduced form 4:2) | cytosol | - | - | -
Chorismate mutase | Chorismate => Prephenate | cytosol | 5.4.99.5 | JTI59_RS06705 or JTI59_RS05810 or aroH | -
Prephenate dehydrogenase | NAD+ + Prephenate => 3-(4-Hydroxyphenyl)pyruvate + CO2 + NADH | cytosol | 1.3.1.12 | JTI59_RS08675 | -
Prephenate dehydratase | H+ + Prephenate => CO2 + H2O + Phenylpyruvate | cytosol | 4.2.1.91 | WP_015864643.1 | -
Indole 3 pyruvate decarboxylase | H+ + Indolepyruvate <=> CO2 + Indole 3 acetaldehyde | cytosol | 4.1.1.74 | - | -

Genes: trpD, pabA, trpE, JTI59_RS06705, JTI59_RS05810, aroH, aroC, aroB, aroD, trpC, hisC, WP_062754139.1, WP_062755264.1, WP_062755689.1, JTI59_RS08675, WP_015864643.1, WP_062752717.1, aroA, WP_062752971.1, WP_062756242.1, trpB, WP_062752715.1, WP_062755325.1

Subsystem: Tyrosine, Tryptophan, and Phenylalanine Metabolism